Pathway: Glycerolipid metabolism - Formicincola oecophyllae
KEGG pathway swf00561
Organism: Formicincola oecophyllae (Prokaryotes > Bacteria > Alphaproteobacteria > Formicincola)
Projected from a reference pathway through KEGG orthologs, so not all of it need apply to this organism.
Class: Metabolism > Lipid metabolism

Reactions:
1-Acyl-sn-glycerol 3-phosphate => Phosphatidate. Phosphatidate + CoA <=> 1-Acyl-sn-glycerol 3-phosphate + Acyl-CoA (R02241, EC 2.3.1.51). Catalysed by 1-acyl-sn-glycerol-3-phosphate acyltransferase: E3E12_01490.
Acyl phosphate + sn-Glycerol 3-phosphate => 1-Acyl-sn-glycerol 3-phosphate. Acyl phosphate + sn-Glycerol 3-phosphate <=> 1-Acyl-sn-glycerol 3-phosphate + Orthophosphate (R12241, EC 2.3.1.275). Catalysed by acyl phosphate:glycerol-3-phosphate acyltransferase: plsY (E3E12_05400).
1,2-Diacyl-sn-glycerol => Phosphatidate. ATP + 1,2-Diacyl-sn-glycerol <=> ADP + Phosphatidate (R02240, EC 2.7.1.107). Catalysed by diacylglycerol kinase (ATP): E3E12_04145.
Glycerol <=> Glycerone. Glycerol + NAD+ <=> Glycerone + NADH + H+ (R01034, EC 1.1.1.6). Catalysed by glycerol dehydrogenase: E3E12_05910.
Glycerol <=> D-Glyceraldehyde. Glycerol + NADP+ <=> D-Glyceraldehyde + NADPH + H+ (R01041, EC 1.1.1.2). Catalysed by alcohol dehydrogenase (NADP+): E3E12_07410.
Acyl-[acyl-carrier protein] => Acyl phosphate. Acyl-[acyl-carrier protein] + Orthophosphate <=> Acyl phosphate + Acyl-carrier protein (R12240, EC 2.3.1.274). Catalysed by phosphate acyltransferase: plsX (E3E12_00845).

Compounds on the reference map, across all species:
UDP-glucose; Acyl-CoA; sn-Glycerol 3-phosphate; D-Glucose 1-phosphate; Glycerone phosphate; Glycerol; Fatty acid; Acyl-[acyl-carrier protein]; Glycerone; 3-Phospho-D-glycerate; D-Glycerate; Phosphatidate; Triacylglycerol; D-Glyceraldehyde; 2-Phospho-D-glycerate; 1,2-Diacyl-sn-glycerol; 1-Acyl-sn-glycerol 3-phosphate; 3-Hydroxypropanal; 1-Acylglycerol; Acyl phosphate; Propane-1,3-diol; 1,2-Diacyl-3-beta-D-galactosyl-sn-glycerol; 3-D-Glucosyl-1,2-diacylglycerol; 2-Acyl-3-O-(beta-D-galactosyl)-sn-glycerol; 1,2-Diacyl-3-[3-(alpha-D-N-acetylneuraminyl)-beta-D-galactosyl]-sn-glycerol; 3-beta-D-Galactosyl-sn-glycerol; Digalactosyl-diacylglycerol; Acyl1-monogalactosyl-diacylglycerol; Diglucosyldiacylglycerol; Glycerophosphoglycoglycerolipid; Lipoteichoic acid; 1,2-Diacyl-3-alpha-D-glucosyl-sn-glycerol; alpha-Kojibiosyldiacylglycerol; UDP-6-sulfoquinovose; Sulfoquinovosyldiacylglycerol; Glycerophosphoglycoglycerolipid; Lipoteichoic acid; 1,2-Diacyl-3-O-[beta-D-galactosyl-(1->6)-beta-D-galactosyl]-sn-glycerol

Related pathways:
Glycolysis / Gluconeogenesis; Glycerophospholipid metabolism
